A KEGG organism pathway
Organism: Aedes aegypti (yellow fever mosquito) (Eukaryotes > Animals > Insects > Diptera)
Genes are placed on KEGG's reference pathway by orthology. The organism may not use every step.

Reaction sequence 1
1. Palmitoyl-CoA => trans-Hexadec-2-enoyl-CoA. Palmitoyl-CoA + FAD <=> trans-Hexadec-2-enoyl-CoA + FADH2 (R01279, EC 1.3.3.6, 1.3.8.7, 1.3.8.9). Catalysed by acyl-CoA oxidase: 5566281, 5570810, Acox3 (5571144), 5575181; acyl-CoA dehydrogenase: Mcad (5564469); very long chain acyl-CoA dehydrogenase: 23687873, 5565366, 5565367.
2. trans-Hexadec-2-enoyl-CoA <=> (S)-3-Hydroxyhexadecanoyl-CoA. (S)-3-Hydroxyhexadecanoyl-CoA <=> trans-Hexadec-2-enoyl-CoA + H2O (R04738, EC 4.2.1.17). Catalysed by enoyl-CoA hydratase: Echs1 (5563904); enoyl-CoA hydratase / long-chain 3-hydroxyacyl-CoA dehydrogenase: Mtpalpha (5572923).
3. (S)-3-Hydroxyhexadecanoyl-CoA <=> 3-Oxopalmitoyl-CoA. (S)-3-Hydroxyhexadecanoyl-CoA + NAD+ <=> 3-Oxopalmitoyl-CoA + NADH + H+ (R04737, EC 1.1.1.211, 1.1.1.35). Catalysed by 3-hydroxyacyl-CoA dehydrogenase: 5576217; enoyl-CoA hydratase / long-chain 3-hydroxyacyl-CoA dehydrogenase: Mtpalpha.
4. 3-Oxopalmitoyl-CoA <=> Tetradecanoyl-CoA + Acetyl-CoA. Tetradecanoyl-CoA + Acetyl-CoA <=> CoA + 3-Oxopalmitoyl-CoA (R03991, EC 2.3.1.16). Catalysed by acetyl-CoA acyltransferase 2: yip2 (5573712); acetyl-CoA acyltransferase: Mtpbeta (5574197).
5. Tetradecanoyl-CoA => trans-Tetradec-2-enoyl-CoA. Tetradecanoyl-CoA + FAD <=> trans-Tetradec-2-enoyl-CoA + FADH2 (R03990, EC 1.3.3.6, 1.3.8.7, 1.3.8.9). Catalysed by acyl-CoA oxidase: 5566281, 5570810, Acox3, 5575181; acyl-CoA dehydrogenase: Mcad; very long chain acyl-CoA dehydrogenase: 23687873, 5565366, 5565367.
6. trans-Tetradec-2-enoyl-CoA <=> (S)-3-Hydroxytetradecanoyl-CoA. (S)-3-Hydroxytetradecanoyl-CoA <=> trans-Tetradec-2-enoyl-CoA + H2O (R04740, EC 4.2.1.17). Catalysed by enoyl-CoA hydratase: Echs1; enoyl-CoA hydratase / long-chain 3-hydroxyacyl-CoA dehydrogenase: Mtpalpha.
7. (S)-3-Hydroxytetradecanoyl-CoA <=> 3-Oxotetradecanoyl-CoA. (S)-3-Hydroxytetradecanoyl-CoA + NAD+ <=> 3-Oxotetradecanoyl-CoA + NADH (R04739, EC 1.1.1.211, 1.1.1.35). Catalysed by 3-hydroxyacyl-CoA dehydrogenase: 5576217; enoyl-CoA hydratase / long-chain 3-hydroxyacyl-CoA dehydrogenase: Mtpalpha.
8. 3-Oxotetradecanoyl-CoA <=> Lauroyl-CoA + Acetyl-CoA. Lauroyl-CoA + Acetyl-CoA <=> CoA + 3-Oxotetradecanoyl-CoA (R03858, EC 2.3.1.16). Catalysed by acetyl-CoA acyltransferase 2: yip2; acetyl-CoA acyltransferase: Mtpbeta.
9. Lauroyl-CoA => 2-trans-Dodecenoyl-CoA. Lauroyl-CoA + FAD <=> 2-trans-Dodecenoyl-CoA + FADH2 (R03857, EC 1.3.3.6, 1.3.8.7). Catalysed by acyl-CoA oxidase: 5566281, 5570810, Acox3, 5575181; acyl-CoA dehydrogenase: Mcad.
10. 2-trans-Dodecenoyl-CoA <=> (S)-3-Hydroxydodecanoyl-CoA. (S)-3-Hydroxydodecanoyl-CoA <=> 2-trans-Dodecenoyl-CoA + H2O (R04170, EC 4.2.1.17). Catalysed by enoyl-CoA hydratase: Echs1; enoyl-CoA hydratase / long-chain 3-hydroxyacyl-CoA dehydrogenase: Mtpalpha.
11. (S)-3-Hydroxydodecanoyl-CoA <=> 3-Oxododecanoyl-CoA. (S)-3-Hydroxydodecanoyl-CoA + NAD+ <=> 3-Oxododecanoyl-CoA + NADH + H+ (R04741, EC 1.1.1.211, 1.1.1.35). Catalysed by 3-hydroxyacyl-CoA dehydrogenase: 5576217; enoyl-CoA hydratase / long-chain 3-hydroxyacyl-CoA dehydrogenase: Mtpalpha.
12. 3-Oxododecanoyl-CoA <=> Decanoyl-CoA + Acetyl-CoA. Decanoyl-CoA + Acetyl-CoA <=> CoA + 3-Oxododecanoyl-CoA (R04742, EC 2.3.1.16). Catalysed by acetyl-CoA acyltransferase 2: yip2; acetyl-CoA acyltransferase: Mtpbeta.
13. Decanoyl-CoA => trans-Dec-2-enoyl-CoA. Decanoyl-CoA + FAD <=> trans-Dec-2-enoyl-CoA + FADH2 (R04754, EC 1.3.3.6, 1.3.8.7). Catalysed by acyl-CoA oxidase: 5566281, 5570810, Acox3, 5575181; acyl-CoA dehydrogenase: Mcad.
14. trans-Dec-2-enoyl-CoA <=> (S)-Hydroxydecanoyl-CoA. (S)-Hydroxydecanoyl-CoA <=> trans-Dec-2-enoyl-CoA + H2O (R04744, EC 4.2.1.17). Catalysed by enoyl-CoA hydratase: Echs1; enoyl-CoA hydratase / long-chain 3-hydroxyacyl-CoA dehydrogenase: Mtpalpha.
15. (S)-Hydroxydecanoyl-CoA <=> 3-Oxodecanoyl-CoA. (S)-Hydroxydecanoyl-CoA + NAD+ <=> 3-Oxodecanoyl-CoA + NADH + H+ (R04743, EC 1.1.1.211, 1.1.1.35). Catalysed by 3-hydroxyacyl-CoA dehydrogenase: 5576217; enoyl-CoA hydratase / long-chain 3-hydroxyacyl-CoA dehydrogenase: Mtpalpha.
16. 3-Oxodecanoyl-CoA <=> Octanoyl-CoA + Acetyl-CoA. Octanoyl-CoA + Acetyl-CoA <=> CoA + 3-Oxodecanoyl-CoA (R03778, EC 2.3.1.16). Catalysed by acetyl-CoA acyltransferase 2: yip2; acetyl-CoA acyltransferase: Mtpbeta.
17. Octanoyl-CoA => trans-Oct-2-enoyl-CoA. Octanoyl-CoA + FAD <=> trans-Oct-2-enoyl-CoA + FADH2 (R03777, EC 1.3.3.6, 1.3.8.7). Catalysed by acyl-CoA oxidase: 5566281, 5570810, Acox3, 5575181; acyl-CoA dehydrogenase: Mcad.
18. trans-Oct-2-enoyl-CoA <=> (S)-3-Hydroxyoctanoyl-CoA. (S)-3-Hydroxyoctanoyl-CoA <=> trans-Oct-2-enoyl-CoA + H2O (R04746, EC 4.2.1.17). Catalysed by enoyl-CoA hydratase: Echs1; enoyl-CoA hydratase / long-chain 3-hydroxyacyl-CoA dehydrogenase: Mtpalpha.
19. (S)-3-Hydroxyoctanoyl-CoA <=> 3-Oxooctanoyl-CoA. (S)-3-Hydroxyoctanoyl-CoA + NAD+ <=> 3-Oxooctanoyl-CoA + NADH + H+ (R04745, EC 1.1.1.211, 1.1.1.35). Catalysed by 3-hydroxyacyl-CoA dehydrogenase: 5576217; enoyl-CoA hydratase / long-chain 3-hydroxyacyl-CoA dehydrogenase: Mtpalpha.
20. 3-Oxooctanoyl-CoA <=> Hexanoyl-CoA + Acetyl-CoA. Hexanoyl-CoA + Acetyl-CoA <=> CoA + 3-Oxooctanoyl-CoA (R04747, EC 2.3.1.16). Catalysed by acetyl-CoA acyltransferase 2: yip2; acetyl-CoA acyltransferase: Mtpbeta.
21. Hexanoyl-CoA => trans-Hex-2-enoyl-CoA. Hexanoyl-CoA + FAD <=> trans-Hex-2-enoyl-CoA + FADH2 (R04751, EC 1.3.3.6, 1.3.8.1, 1.3.8.5, 1.3.8.7). Catalysed by acyl-CoA oxidase: 5566281, 5570810, Acox3, 5575181; butyryl-CoA dehydrogenase: 110680419, 5564156, 5564158, 5566975; acyl-CoA dehydrogenase: Mcad; short-chain 2-methylacyl-CoA dehydrogenase: 5569333.
22. trans-Hex-2-enoyl-CoA <=> (S)-Hydroxyhexanoyl-CoA. (S)-Hydroxyhexanoyl-CoA <=> trans-Hex-2-enoyl-CoA + H2O (R04749, EC 4.2.1.17). Catalysed by enoyl-CoA hydratase: Echs1; enoyl-CoA hydratase / long-chain 3-hydroxyacyl-CoA dehydrogenase: Mtpalpha.
23. (S)-Hydroxyhexanoyl-CoA <=> 3-Oxohexanoyl-CoA. (S)-Hydroxyhexanoyl-CoA + NAD+ <=> 3-Oxohexanoyl-CoA + NADH + H+ (R04748, EC 1.1.1.211, 1.1.1.35). Catalysed by 3-hydroxyacyl-CoA dehydrogenase: 5576217; enoyl-CoA hydratase / long-chain 3-hydroxyacyl-CoA dehydrogenase: Mtpalpha.
24. 3-Oxohexanoyl-CoA <=> Butanoyl-CoA + Acetyl-CoA. Acetyl-CoA + Butanoyl-CoA <=> CoA + 3-Oxohexanoyl-CoA (R01177, EC 2.3.1.16, 2.3.1.9). Catalysed by acetyl-CoA C-acetyltransferase: Acat1 (5568202), Acat2 (5568498); acetyl-CoA acyltransferase 2: yip2; acetyl-CoA acyltransferase: Mtpbeta.
25. Butanoyl-CoA => Crotonoyl-CoA. Butanoyl-CoA + FAD <=> FADH2 + Crotonoyl-CoA (R01175, EC 1.3.3.6, 1.3.8.1, 1.3.8.7). Catalysed by acyl-CoA oxidase: 5566281, 5570810, Acox3, 5575181; butyryl-CoA dehydrogenase: 110680419, 5564156, 5564158, 5566975; acyl-CoA dehydrogenase: Mcad; short-chain 2-methylacyl-CoA dehydrogenase: 5569333.
26. Crotonoyl-CoA <=> (S)-3-Hydroxybutanoyl-CoA. (S)-3-Hydroxybutanoyl-CoA <=> Crotonoyl-CoA + H2O (R03026, EC 4.2.1.17). Catalysed by enoyl-CoA hydratase: Echs1; enoyl-CoA hydratase / long-chain 3-hydroxyacyl-CoA dehydrogenase: Mtpalpha.
27. (S)-3-Hydroxybutanoyl-CoA <=> Acetoacetyl-CoA. (S)-3-Hydroxybutanoyl-CoA + NAD+ <=> Acetoacetyl-CoA + NADH + H+ (R01975, EC 1.1.1.35). Catalysed by 3-hydroxyacyl-CoA dehydrogenase: 5576217.
28. Acetoacetyl-CoA <=> Acetyl-CoA. 2 Acetyl-CoA <=> CoA + Acetoacetyl-CoA (R00238, EC 2.3.1.16, 2.3.1.9). Catalysed by acetyl-CoA C-acetyltransferase: Acat1, Acat2; acetyl-CoA acyltransferase 2: yip2; acetyl-CoA acyltransferase: Mtpbeta.

Further reactions
  Hexadecanoic acid <=> Palmitoyl-CoA. ATP + Hexadecanoic acid + CoA <=> AMP + Palmitoyl-CoA + Diphosphate (R01280, EC 6.2.1.3). Catalysed by long-chain-fatty-acid---CoA ligase: 5571706, Acsl (5574220); long-chain-fatty-acid---CoA ligase: bgm (5566981).
  L-Palmitoylcarnitine => Palmitoyl-CoA. Palmitoyl-CoA + L-Carnitine <=> CoA + L-Palmitoylcarnitine (R01923, EC 2.3.1.21). Catalysed by carnitine O-palmitoyltransferase 1, liver isoform: whd (5566521); carnitine O-palmitoyltransferase 2: CPT2 (5569339).
  Glutaryl-CoA => Crotonoyl-CoA. Glutaryl-CoA + FAD <=> FADH2 + Crotonoyl-CoA + CO2 (R02487, EC 1.3.8.6). Catalysed by glutaryl-CoA dehydrogenase: 5565282.
  cis,cis-3,6-Dodecadienoyl-CoA <=> trans,cis-Lauro-2,6-dienoyl-CoA (R04756, EC 5.3.3.8). Catalysed by Delta3-Delta2-enoyl-CoA isomerase: 5565360, 5565372; Delta3-Delta2-enoyl-CoA isomerase: Dci (5578855).
  Primary alcohol <=> Aldehyde. Primary alcohol + NAD+ <=> Aldehyde + NADH + H+ (R00623, EC 1.1.1.1). Catalysed by S-(hydroxymethyl)glutathione dehydrogenase / alcohol dehydrogenase: 5568018, Fdh (5568019), 5568028.
  Aldehyde <=> Fatty acid. Aldehyde + NAD+ + H2O <=> Fatty acid + NADH + H+ (R00631, EC 1.2.1.3). Catalysed by aldehyde dehydrogenase (NAD+): 5563729, Aldh (5571397), 5572673, 5575933; aldehyde dehydrogenase family 7 member A1: 110678056, 5575285.

The pathway described above: Fatty acid degradation - Aedes aegypti (yellow fever mosquito)
KEGG pathway aag00071
Class: Metabolism > Lipid metabolism

Modules complete in this genome
  beta-Oxidation, acyl-CoA synthesis (M00086)
  beta-Oxidation (M00087)
